Adenosylcobalamin biosynthesis in Acidianus manzaensis

Class: Cofactor biosynthesis. Proteins placed by automatic annotation (unreviewed entries).

Sub-pathway: cob(II)yrinate a,c-diamide from sirohydrochlorin (anaerobic route)
Step 1 of 10: sirohydrochlorin cobaltochelatase (EC 4.99.1.3). Genes: cbiX (B6F84_07015, A0A1W6JZQ3)
  Co-sirohydrochlorin + 2 H(+) = sirohydrochlorin + Co(2+) [RHEA:15893]
Step 6 of 10: cobalt-precorrin-5B (C(1))-methyltransferase (EC 2.1.1.195). Genes: cbiD (B6F84_01205, A0A1W6JWW3)
  Co-precorrin-5B + S-adenosyl-L-methionine = Co-precorrin-6A + S-adenosyl-L-homocysteine [RHEA:26285]
Step 8 of 10: cobalt-precorrin-6B (C(15))-methyltransferase [decarboxylating] (EC 2.1.1.196). Genes: cbiT (B6F84_01390, A0A1W6JX08)
  Co-precorrin-6B + S-adenosyl-L-methionine = Co-precorrin-7 + S-adenosyl-L-homocysteine + CO2 [RHEA:36067]
Step 10 of 10: cobyrinate a,c-diamide synthase (glutamine-hydrolyzing) (EC 6.3.5.11). Genes: cbiA (B6F84_07045, A0A1W6K002)
  cob(II)yrinate + 2 L-glutamine + 2 ATP + 2 H2O = cob(II)yrinate a,c diamide + 2 L-glutamate + 2 ADP + 2 phosphate + 2 H(+) [RHEA:26289]

Sub-pathway: adenosylcobalamin from cob(II)yrinate a,c-diamide
Step 7 of 7: adenosylcobinamide-GDP ribazoletransferase (EC 2.7.8.26). Genes: B6F84_09415 (A0A1W6K167)
  alpha-ribazole 5'-phosphate + adenosylcob(III)inamide-GDP = adenosylcob(III)alamin 5'-phosphate + GMP + H(+) [RHEA:23560]
  alpha-ribazole + adenosylcob(III)inamide-GDP = adenosylcob(III)alamin + GMP + H(+) [RHEA:16049]

Not placed at a step:
Other members. Genes: B6F84_01200 (A0A1W6JWZ8), B6F84_01190 (A0A1W6JX34), B6F84_01395 (A0A1W6JX36), B6F84_01400 (A0A1W6JX54), cobQ (B6F84_09420, A0A1W6K0Y8), cobD (B6F84_09410, A0A1W6K131), B6F84_01195 (A0A1W6K3F1)
